Solute transport > primary active transport > P-type ATPase superfamily > P3 family
Elaeis guineensis, MapMan bin assignment (PLAZA 5.0)

Identifier: 24.1.2.3
Parent bin: Solute transport > primary active transport > P-type ATPase superfamily
Child terms with annotated genes: Solute transport > primary active transport > P-type ATPase superfamily > P3 family > P3A-type proton-translocating ATPase (AHA) (8)

Solute transport > primary active transport > P-type ATPase superfamily > P3 family > P3A-type proton-translocating ATPase (AHA) (8):
p5.00_sc00005_p0216, p5.00_sc00019_p0075, p5.00_sc00019_p0169, p5.00_sc00020_p0079, p5.00_sc00035_p0118, p5.00_sc00042_p0103, p5.00_sc00044_p0079, p5.00_sc00136_p0024
